Glycosylphosphatidylinositol (GPI)-anchor biosynthesis - Hetaerina americana (American ruby spot damselfly)
KEGG pathway hamr00563
Organism: Hetaerina americana (American ruby spot damselfly) (Eukaryotes > Animals > Insects > other Insecta)
The steps and any description are KEGG's general ones. This genome's genes are matched to them by orthology.
Class: Metabolism > Glycan biosynthesis and metabolism

Cell surface proteins can be attached to the cell membrane via the glycolipid structure called glycosylphosphatidylinositol (GPI) anchor. Hundreds of GPI-anchored proteins have been identified in many eukaryotes ranging from protozoa and fungi to mammals. All protein-linked GPI anchors share a common core structure, characterized by the substructure Man (a1-4) GlcN (a1-6) myo-inositol-1P-lipid. Biosynthesis of GPI anchors proceeds in three stages: (i) preassembly of a GPI precursor in the ER membrane, (ii) attachment of the GPI to the C-terminus of a newly synthesized protein in the lumen of the ER, and (iii) lipid remodeling and/or carbohydrate side-chain modifications in the ER and the Golgi. Defects of GPI anchor biosynthesis gene result in a genetic disorder, paroxysmal nocturnal hemoglobinuria.

## GPI-anchor remodeling (module M00983, complete in this genome)
1. C22970 => C22971. C22970 + H2O <=> C22971 + Hexadecanoic acid (R13398, EC 3.-.-.-). Catalysed by GPI inositol-deacylase: PGAP1 (139685444).
2. C22971 => C22963. C22971 + H2O <=> C22963 + Ethanolamine phosphate (R13399, EC 3.1.-.-). Catalysed by ethanolamine phosphate phosphodiesterase: PGAP5 (139694801).
3. C22963 => C22964. C22963 + H2O <=> C22964 + Unsaturated fatty acid (R13394, EC 3.1.1.-). Catalysed by post-GPI attachment to proteins factor 3: PGAP3 (139691881).
4. C22964 => C22965. C22964 + Stearoyl-CoA <=> C22965 + CoA (R13396, EC 2.3.1.-). Catalysed by post-GPI attachment to proteins factor 2: 139697610, 139699993.

## GPI-anchor biosynthesis, core oligosaccharide (module M00065, partly present)
1. 1-Phosphatidyl-D-myo-inositol => (GlcNAc)1 (Ino-P)1. UDP-N-acetyl-D-glucosamine + 1-Phosphatidyl-D-myo-inositol <=> UDP + G00143 (R05916, EC 2.4.1.198). Catalysed by phosphatidylinositol N-acetylglucosaminyltransferase subunit A: PIG-A (139694565); phosphatidylinositol N-acetylglucosaminyltransferase subunit Q: PIG-Q (139685438); phosphatidylinositol N-acetylglucosaminyltransferase subunit P: PIG-P (139696653).
2. (GlcNAc)1 (Ino-P)1 => (GlcN)1 (Ino-P)1. G00143 + H2O <=> G00144 + Acetate (R05917, EC 3.5.1.89). Catalysed by N-acetylglucosaminylphosphatidylinositol deacetylase: PIG-L (139694207).
3. (GlcN)1 (Ino-P)1 => (GlcN)1 (Ino(acyl)-P)1. G00144 + Palmitoyl-CoA <=> G00145 + CoA (R05918, EC 2.3.-.-). Catalysed by glucosaminylphosphatidylinositol acyltransferase: 139692785.
4. (GlcN)1 (Ino(acyl)-P)1 => (GlcN)1 (Ino(acyl)-P)1 (Man)1. Dolichyl phosphate D-mannose + G00145 <=> Dolichyl phosphate + G00146 (R05919, EC 2.4.1.-). Catalysed by GPI mannosyltransferase 1 subunit M: PIG-M (139688062); GPI mannosyltransferase 1 subunit X: 139690124.
5. (GlcN)1 (Ino(acyl)-P)1 (Man)1 <=> (GlcN)1 (Ino(acyl)-P)1 (Man)2. G00146 + Dolichyl phosphate D-mannose <=> G13128 + Dolichyl phosphate (R12350, EC 2.4.1.-). Catalysed by GPI mannosyltransferase 2: PIG-V (139687528).
6. (GlcN)1 (Ino(acyl)-P)1 (Man)2 <=> (GlcN)1 (Ino(acyl)-P)1 (Man)2 (EtN)1 (P)1. G13128 + Phosphatidylethanolamine <=> G00148 + 1,2-Diacyl-sn-glycerol (R12351, EC 2.7.-.-). Catalysed by GPI ethanolamine phosphate transferase 1: PIG-N (139690194).
7. (GlcN)1 (Ino(acyl)-P)1 (Man)2 (EtN)1 (P)1 => (GlcN)1 (Ino(acyl)-P)1 (Man)3 (EtN)1 (P)1. Dolichyl phosphate D-mannose + G00148 <=> Dolichyl phosphate + G00149 (R05922, EC 2.4.1.-). Catalysed by GPI mannosyltransferase 3: PIG-B (139685611).
8. (GlcN)1 (Ino(acyl)-P)1 (Man)3 (EtN)1 (P)1 => (GlcN)1 (Ino(acyl)-P)1 (Man)3 (EtN)2 (P)2. Phosphatidylethanolamine + G00149 <=> 1,2-Diacyl-sn-glycerol + G13044 (R08107, EC 2.7.-.-). Catalysed by GPI ethanolamine phosphate transferase 3 subunit O: PIG-O (139687310).
9. (GlcN)1 (Ino(acyl)-P)1 (Man)3 (EtN)2 (P)2 => (GlcN)1 (Ino(acyl)-P)1 (Man)3 (EtN)3 (P)3. Phosphatidylethanolamine + G13044 <=> 1,2-Diacyl-sn-glycerol + G13152 (R12702, EC 2.7.-.-). Catalysed by ethanolamine phosphate transferase 2 subunit G: PIG-G (139697374).

## Further reactions
- Dolichyl phosphate D-mannose + (GlcN)1 (Ino(acyl)-P)1 (Man)3 (EtN)1 (P)1 => (GlcN)1 (Ino(acyl)-P)1 (Man)4 (EtN)1 (P)1. Dolichyl phosphate D-mannose + G00149 <=> Dolichyl phosphate + G00140 (R07129, EC 2.4.1.-). Catalysed by GPI mannosyltransferase 4: PIG-Z (139687664).
- (GlcN)1 (Ino(acyl)-P)1 (Man)4 (EtN)1 (P)1 + Phosphatidylethanolamine => (GlcN)1 (Ino(acyl)-P)1 (Man)4 (EtN)2 (P)2. Phosphatidylethanolamine + G00140 <=> 1,2-Diacyl-sn-glycerol + G00141 (R05923, EC 2.7.-.-). Catalysed by GPI ethanolamine phosphate transferase 3 subunit O: PIG-O.
- (GlcN)1 (Ino(acyl)-P)1 (Man)4 (EtN)2 (P)2 + Phosphatidylethanolamine => (GlcN)1 (Ino(acyl)-P)1 (Man)4 (EtN)3 (P)3. Phosphatidylethanolamine + G00141 <=> 1,2-Diacyl-sn-glycerol + G00151 (R05924, EC 2.7.-.-). Catalysed by ethanolamine phosphate transferase 2 subunit G: PIG-G.
- C22972 => Hexadecanoic acid + C22966. C22972 + H2O <=> C22966 + Hexadecanoic acid (R12687, EC 3.-.-.-). Catalysed by GPI inositol-deacylase: PGAP1.
- C22966 => C22967. C22966 + H2O <=> C22967 + Unsaturated fatty acid (R13395, EC 3.1.1.-). Catalysed by post-GPI attachment to proteins factor 3: PGAP3.

## Other genes on the map
- GAA1 (139693449): (RefSeq) glycosylphosphatidylinositol anchor attachment 1 protein [K05289]
- Fs (139694730): (RefSeq) follistatin-A isoform X1 [K05290]
- PIG-K (139701126): (RefSeq) putative GPI-anchor transamidase [K05290]
- PIG-S (139693719): (RefSeq) GPI transamidase component PIG-S [K05291]
- PIG-T (139693789): (RefSeq) GPI transamidase component PIG-T [K05292]
- PIG-U (139690855): (RefSeq) phosphatidylinositol glycan anchor biosynthesis class U protein [K05293]

## Modules complete in this genome
- GPI-anchor remodeling (M00983)
